Adenosylcobalamin biosynthesis in Kitasatospora atroaurantiaca

Class: Cofactor biosynthesis. Proteins placed by automatic annotation (unreviewed entries).

Sub-pathway: cob(II)yrinate a,c-diamide from precorrin-2 (aerobic route)
Step 9 of 10: hydrogenobyrinic acid a,c-diamide synthase (glutamine-hydrolyzing) (EC 6.3.5.9). Genes: cobB (FB465_5274, A0A561EWZ4)
  hydrogenobyrinate + 2 L-glutamine + 2 ATP + 2 H2O = hydrogenobyrinate a,c-diamide + 2 L-glutamate + 2 ADP + 2 phosphate + 2 H(+) [RHEA:12544]

Sub-pathway: cob(II)yrinate a,c-diamide from sirohydrochlorin (anaerobic route)
Step 6 of 10: cobalt-precorrin-5B (C(1))-methyltransferase (EC 2.1.1.195). Genes: cbiD (FB465_5926, A0A561EYT5)
  Co-precorrin-5B + S-adenosyl-L-methionine = Co-precorrin-6A + S-adenosyl-L-homocysteine [RHEA:26285]

Sub-pathway: adenosylcobalamin from cob(II)yrinate a,c-diamide
Step 2 of 7: corrinoid adenosyltransferase (EC 2.5.1.17). Genes: FB465_4638 (A0A561EV86)
  2 cob(II)yrinate a,c diamide + reduced [electron-transfer flavoprotein] + 2 ATP = 2 adenosylcob(III)yrinate a,c-diamide + 2 triphosphate + oxidized [electron-transfer flavoprotein] + 3 H(+) [RHEA:11528]
  2 cob(II)alamin + reduced [electron-transfer flavoprotein] + 2 ATP = 2 adenosylcob(III)alamin + 2 triphosphate + oxidized [electron-transfer flavoprotein] + 3 H(+) [RHEA:28671]
Step 5 of 7: adenosylcobinamide-phosphate guanylyltransferase (EC 2.7.7.62); adenosylcobinamide kinase (EC 2.7.1.156). Genes: FB465_1671 (A0A561EM43)
  adenosylcob(III)inamide phosphate + GTP + H(+) = adenosylcob(III)inamide-GDP + diphosphate [RHEA:22712]
  adenosylcob(III)inamide + GTP = adenosylcob(III)inamide phosphate + GDP + H(+) [RHEA:15765]
  adenosylcob(III)inamide + ATP = adenosylcob(III)inamide phosphate + ADP + H(+) [RHEA:15769]
Step 7 of 7: adenosylcobinamide-GDP ribazoletransferase (EC 2.7.8.26). Genes: cobS (FB465_1673, A0A561EM68)
  alpha-ribazole + adenosylcob(III)inamide-GDP = adenosylcob(III)alamin + GMP + H(+) [RHEA:16049]
  alpha-ribazole 5'-phosphate + adenosylcob(III)inamide-GDP = adenosylcob(III)alamin 5'-phosphate + GMP + H(+) [RHEA:23560]

Not placed at a step:
Other members. Genes: cobQ (FB465_5277, A0A561EWY7), cobD (FB465_5278, A0A561EWZ2), FB465_5922 (A0A561EYS1), FB465_5927 (A0A561EYS8), FB465_5928 (A0A561EYT1), FB465_5923 (A0A561EYT4), FB465_5925 (A0A561EYU7), FB465_6097 (A0A561EZA5)
